A KEGG organism pathway
Organism: Pseudomonas coronafaciens pv. oryzae (Prokaryotes > Bacteria > other Gammaproteobacteria > Pseudomonas)
Genes are placed on KEGG's reference pathway by orthology. The organism may not use every step.

[Reaction sequence 1 (genes listed for only part of it)]
1. Palmitoyl-CoA => trans-Hexadec-2-enoyl-CoA. Palmitoyl-CoA + FAD <=> trans-Hexadec-2-enoyl-CoA + FADH2 (R01279, EC 1.3.8.7, 1.3.99.-). Catalysed by acyl-CoA dehydrogenase: POR16_11770; acyl-CoA dehydrogenase: POR16_16635.
2. trans-Hexadec-2-enoyl-CoA <=> (S)-3-Hydroxyhexadecanoyl-CoA. (S)-3-Hydroxyhexadecanoyl-CoA <=> trans-Hexadec-2-enoyl-CoA + H2O (R04738, EC 4.2.1.17). Catalysed by enoyl-CoA hydratase: POR16_13580; 3-hydroxyacyl-CoA dehydrogenase / enoyl-CoA hydratase / 3-hydroxybutyryl-CoA epimerase / enoyl-CoA isomerase: fadB (POR16_15010).
3. (S)-3-Hydroxyhexadecanoyl-CoA <=> 3-Oxopalmitoyl-CoA. (S)-3-Hydroxyhexadecanoyl-CoA + NAD+ <=> 3-Oxopalmitoyl-CoA + NADH + H+ (R04737, EC 1.1.1.35). Catalysed by 3-hydroxyacyl-CoA dehydrogenase / enoyl-CoA hydratase / 3-hydroxybutyryl-CoA epimerase / enoyl-CoA isomerase: fadB.
4. 3-Oxopalmitoyl-CoA <=> Tetradecanoyl-CoA + Acetyl-CoA. Tetradecanoyl-CoA + Acetyl-CoA <=> CoA + 3-Oxopalmitoyl-CoA (R03991, EC 2.3.1.16). Catalysed by acetyl-CoA acyltransferase: fadA (POR16_15005).
5. Tetradecanoyl-CoA => trans-Tetradec-2-enoyl-CoA. Tetradecanoyl-CoA + FAD <=> trans-Tetradec-2-enoyl-CoA + FADH2 (R03990, EC 1.3.8.7, 1.3.99.-). Catalysed by acyl-CoA dehydrogenase: POR16_11770; acyl-CoA dehydrogenase: POR16_16635.
6. trans-Tetradec-2-enoyl-CoA <=> (S)-3-Hydroxytetradecanoyl-CoA. (S)-3-Hydroxytetradecanoyl-CoA <=> trans-Tetradec-2-enoyl-CoA + H2O (R04740, EC 4.2.1.17). Catalysed by enoyl-CoA hydratase: POR16_13580; 3-hydroxyacyl-CoA dehydrogenase / enoyl-CoA hydratase / 3-hydroxybutyryl-CoA epimerase / enoyl-CoA isomerase: fadB.
7. (S)-3-Hydroxytetradecanoyl-CoA <=> 3-Oxotetradecanoyl-CoA. (S)-3-Hydroxytetradecanoyl-CoA + NAD+ <=> 3-Oxotetradecanoyl-CoA + NADH (R04739, EC 1.1.1.35). Catalysed by 3-hydroxyacyl-CoA dehydrogenase / enoyl-CoA hydratase / 3-hydroxybutyryl-CoA epimerase / enoyl-CoA isomerase: fadB.
8. 3-Oxotetradecanoyl-CoA <=> Lauroyl-CoA + Acetyl-CoA. Lauroyl-CoA + Acetyl-CoA <=> CoA + 3-Oxotetradecanoyl-CoA (R03858, EC 2.3.1.16). Catalysed by acetyl-CoA acyltransferase: fadA.
9. Lauroyl-CoA => 2-trans-Dodecenoyl-CoA. Lauroyl-CoA + FAD <=> 2-trans-Dodecenoyl-CoA + FADH2 (R03857, EC 1.3.8.7, 1.3.99.-). Catalysed by acyl-CoA dehydrogenase: POR16_11770; acyl-CoA dehydrogenase: POR16_16635.
10. 2-trans-Dodecenoyl-CoA <=> (S)-3-Hydroxydodecanoyl-CoA. (S)-3-Hydroxydodecanoyl-CoA <=> 2-trans-Dodecenoyl-CoA + H2O (R04170, EC 4.2.1.17). Catalysed by enoyl-CoA hydratase: POR16_13580; 3-hydroxyacyl-CoA dehydrogenase / enoyl-CoA hydratase / 3-hydroxybutyryl-CoA epimerase / enoyl-CoA isomerase: fadB.
11. (S)-3-Hydroxydodecanoyl-CoA <=> 3-Oxododecanoyl-CoA. (S)-3-Hydroxydodecanoyl-CoA + NAD+ <=> 3-Oxododecanoyl-CoA + NADH + H+ (R04741, EC 1.1.1.35). Catalysed by 3-hydroxyacyl-CoA dehydrogenase / enoyl-CoA hydratase / 3-hydroxybutyryl-CoA epimerase / enoyl-CoA isomerase: fadB.
12. 3-Oxododecanoyl-CoA <=> Decanoyl-CoA + Acetyl-CoA. Decanoyl-CoA + Acetyl-CoA <=> CoA + 3-Oxododecanoyl-CoA (R04742, EC 2.3.1.16). Catalysed by acetyl-CoA acyltransferase: fadA.
13. Decanoyl-CoA => trans-Dec-2-enoyl-CoA. Decanoyl-CoA + FAD <=> trans-Dec-2-enoyl-CoA + FADH2 (R04754, EC 1.3.8.7, 1.3.99.-). Catalysed by acyl-CoA dehydrogenase: POR16_11770; acyl-CoA dehydrogenase: POR16_16635.
14. trans-Dec-2-enoyl-CoA <=> (S)-Hydroxydecanoyl-CoA. (S)-Hydroxydecanoyl-CoA <=> trans-Dec-2-enoyl-CoA + H2O (R04744, EC 4.2.1.17). Catalysed by enoyl-CoA hydratase: POR16_13580; 3-hydroxyacyl-CoA dehydrogenase / enoyl-CoA hydratase / 3-hydroxybutyryl-CoA epimerase / enoyl-CoA isomerase: fadB.
15. (S)-Hydroxydecanoyl-CoA <=> 3-Oxodecanoyl-CoA. Reaction R04743. No gene is listed for this step.
16. 3-Oxodecanoyl-CoA <=> Octanoyl-CoA + Acetyl-CoA. Octanoyl-CoA + Acetyl-CoA <=> CoA + 3-Oxodecanoyl-CoA (R03778, EC 2.3.1.16). Catalysed by acetyl-CoA acyltransferase: fadA.
17. Octanoyl-CoA => trans-Oct-2-enoyl-CoA. Octanoyl-CoA + FAD <=> trans-Oct-2-enoyl-CoA + FADH2 (R03777, EC 1.3.8.7, 1.3.99.-). Catalysed by acyl-CoA dehydrogenase: POR16_11770; acyl-CoA dehydrogenase: POR16_16635.
18. trans-Oct-2-enoyl-CoA <=> (S)-3-Hydroxyoctanoyl-CoA. (S)-3-Hydroxyoctanoyl-CoA <=> trans-Oct-2-enoyl-CoA + H2O (R04746, EC 4.2.1.17). Catalysed by enoyl-CoA hydratase: POR16_13580; 3-hydroxyacyl-CoA dehydrogenase / enoyl-CoA hydratase / 3-hydroxybutyryl-CoA epimerase / enoyl-CoA isomerase: fadB.
19. (S)-3-Hydroxyoctanoyl-CoA <=> 3-Oxooctanoyl-CoA. (S)-3-Hydroxyoctanoyl-CoA + NAD+ <=> 3-Oxooctanoyl-CoA + NADH + H+ (R04745, EC 1.1.1.35). Catalysed by 3-hydroxyacyl-CoA dehydrogenase / enoyl-CoA hydratase / 3-hydroxybutyryl-CoA epimerase / enoyl-CoA isomerase: fadB.
20. 3-Oxooctanoyl-CoA <=> Hexanoyl-CoA + Acetyl-CoA. Hexanoyl-CoA + Acetyl-CoA <=> CoA + 3-Oxooctanoyl-CoA (R04747, EC 2.3.1.16). Catalysed by acetyl-CoA acyltransferase: fadA.
21. Hexanoyl-CoA => trans-Hex-2-enoyl-CoA. Hexanoyl-CoA + FAD <=> trans-Hex-2-enoyl-CoA + FADH2 (R04751, EC 1.3.8.7, 1.3.99.-). Catalysed by acyl-CoA dehydrogenase: POR16_11770; acyl-CoA dehydrogenase: POR16_16635.
22. trans-Hex-2-enoyl-CoA <=> (S)-Hydroxyhexanoyl-CoA. (S)-Hydroxyhexanoyl-CoA <=> trans-Hex-2-enoyl-CoA + H2O (R04749, EC 4.2.1.17). Catalysed by enoyl-CoA hydratase: POR16_13580; 3-hydroxyacyl-CoA dehydrogenase / enoyl-CoA hydratase / 3-hydroxybutyryl-CoA epimerase / enoyl-CoA isomerase: fadB.
23. (S)-Hydroxyhexanoyl-CoA <=> 3-Oxohexanoyl-CoA. (S)-Hydroxyhexanoyl-CoA + NAD+ <=> 3-Oxohexanoyl-CoA + NADH + H+ (R04748, EC 1.1.1.35). Catalysed by 3-hydroxyacyl-CoA dehydrogenase / enoyl-CoA hydratase / 3-hydroxybutyryl-CoA epimerase / enoyl-CoA isomerase: fadB.
24. 3-Oxohexanoyl-CoA <=> Butanoyl-CoA + Acetyl-CoA. Acetyl-CoA + Butanoyl-CoA <=> CoA + 3-Oxohexanoyl-CoA (R01177, EC 2.3.1.16, 2.3.1.9). Catalysed by acetyl-CoA C-acetyltransferase: POR16_12650, POR16_13585, POR16_20055, POR16_21450; acetyl-CoA acyltransferase: fadA.
25. Butanoyl-CoA => Crotonoyl-CoA. Butanoyl-CoA + FAD <=> FADH2 + Crotonoyl-CoA (R01175, EC 1.3.8.7, 1.3.99.-). Catalysed by acyl-CoA dehydrogenase: POR16_11770; acyl-CoA dehydrogenase: POR16_16635.
26. Crotonoyl-CoA <=> (S)-3-Hydroxybutanoyl-CoA. (S)-3-Hydroxybutanoyl-CoA <=> Crotonoyl-CoA + H2O (R03026, EC 4.2.1.17). Catalysed by enoyl-CoA hydratase: POR16_13580; 3-hydroxyacyl-CoA dehydrogenase / enoyl-CoA hydratase / 3-hydroxybutyryl-CoA epimerase / enoyl-CoA isomerase: fadB.
27. (S)-3-Hydroxybutanoyl-CoA <=> Acetoacetyl-CoA. (S)-3-Hydroxybutanoyl-CoA + NAD+ <=> Acetoacetyl-CoA + NADH + H+ (R01975, EC 1.1.1.35). Catalysed by 3-hydroxyacyl-CoA dehydrogenase / enoyl-CoA hydratase / 3-hydroxybutyryl-CoA epimerase / enoyl-CoA isomerase: fadB.
28. Acetoacetyl-CoA <=> Acetyl-CoA. 2 Acetyl-CoA <=> CoA + Acetoacetyl-CoA (R00238, EC 2.3.1.16, 2.3.1.9). Catalysed by acetyl-CoA C-acetyltransferase: POR16_12650, POR16_13585, POR16_20055, POR16_21450; acetyl-CoA acyltransferase: fadA.

[Further reactions]
Hexadecanoic acid <=> Palmitoyl-CoA. ATP + Hexadecanoic acid + CoA <=> AMP + Palmitoyl-CoA + Diphosphate (R01280, EC 6.2.1.3). Catalysed by long-chain-fatty-acid---CoA ligase: POR16_06185, POR16_06190.
(S)-3-Hydroxybutanoyl-CoA <=> (R)-3-Hydroxybutanoyl-CoA (R03276, EC 5.1.2.3). Catalysed by 3-hydroxyacyl-CoA dehydrogenase / enoyl-CoA hydratase / 3-hydroxybutyryl-CoA epimerase / enoyl-CoA isomerase: fadB.
Glutaryl-CoA => Crotonoyl-CoA. Glutaryl-CoA + FAD <=> FADH2 + Crotonoyl-CoA + CO2 (R02487, EC 1.3.8.6). Catalysed by glutaryl-CoA dehydrogenase: POR16_24675.
cis,cis-3,6-Dodecadienoyl-CoA <=> trans,cis-Lauro-2,6-dienoyl-CoA (R04756, EC 5.3.3.8). Catalysed by 3-hydroxyacyl-CoA dehydrogenase / enoyl-CoA hydratase / 3-hydroxybutyryl-CoA epimerase / enoyl-CoA isomerase: fadB.
Primary alcohol <=> Aldehyde. Primary alcohol + NAD+ <=> Aldehyde + NADH + H+ (R00623, EC 1.1.1.1). Catalysed by S-(hydroxymethyl)glutathione dehydrogenase / alcohol dehydrogenase: POR16_17395; alcohol dehydrogenase: yiaY (POR16_05400).
Aldehyde <=> Fatty acid. Aldehyde + NAD+ + H2O <=> Fatty acid + NADH + H+ (R00631, EC 1.2.1.3). Catalysed by aldehyde dehydrogenase (NAD+): POR16_07660, POR16_15555.
Oxidized rubredoxin => Reduced rubredoxin. 2 Reduced rubredoxin + NAD+ + H+ <=> 2 Oxidized rubredoxin + NADH (R02000, EC 1.18.1.1). Catalysed by rubredoxin---NAD+ reductase: POR16_24730.

This pathway is Fatty acid degradation - Pseudomonas coronafaciens pv. oryzae.
KEGG pathway pcof00071
Class: Metabolism > Lipid metabolism

[Modules complete in this genome]
beta-Oxidation, acyl-CoA synthesis (M00086)
beta-Oxidation (M00087)
